Fatty acid biosynthesis in Chryseobacterium aquifrigidense

Class: Lipid metabolism. Proteins placed by automatic annotation (unreviewed entries).

Member: beta-ketoacyl-[acyl-carrier-protein] synthase III (EC 2.3.1.180). Genes: fabH (FB551_2267, A0A543ELV4)
  malonyl-[ACP] + acetyl-CoA + H(+) = 3-oxobutanoyl-[ACP] + CO2 + CoA [RHEA:12080]
Member: 3-oxoacyl-[acyl-carrier-protein] reductase (EC 1.1.1.100). Genes: FB551_3260 (A0A543EBA8)
  a (3R)-hydroxyacyl-[ACP] + NADP(+) = a 3-oxoacyl-[ACP] + NADPH + H(+) [RHEA:17397]
Member: beta-ketoacyl-[acyl-carrier-protein] synthase I (EC 2.3.1.41); beta-ketoacyl-[acyl-carrier-protein] synthase II (EC 2.3.1.179). Genes: FB551_3519 (A0A543EC09), FB551_3038 (A0A543EP02)
  a fatty acyl-[ACP] + malonyl-[ACP] + H(+) = a 3-oxoacyl-[ACP] + holo-[ACP] + CO2 [RHEA:22836]
  (9Z)-hexadecenoyl-[ACP] + malonyl-[ACP] + H(+) = 3-oxo-(11Z)-octadecenoyl-[ACP] + holo-[ACP] + CO2 [RHEA:55040]
Other members. Genes: FB551_4725 (A0A543DTF0), acpP (FB551_3037, A0A543ENX2)
